# Trim39
Organism: Mus musculus (translated from human by orthology)
Identifier: G3UWI0

Regulation collected from pathway and interaction resources:
- Binding partners, no direction known: Abl1 [DOMINO, SPIKE; PMID 17474147]; Crk [DOMINO, SPIKE; PMID 17474147]; Dcun1d1 [HPRD, HuRI, IntAct, SPIKE; PMID 16189514, 25416956, 27107012, 32296183, 17145710]; Dcun1d1 [HPRD, HuRI, IntAct, SPIKE; PMID 16189514, 25416956, 27107012, 32296183, 17145710]; Fyn [DOMINO, SPIKE; PMID 17474147]; Nck1 [DOMINO, SPIKE; PMID 17474147]; Pdlim5 [HPRD, SPIKE; PMID 16189514, 16713569]; Prpf3 [HINT, HuRI, IntAct; PMID 25910212, 21516116, 25416956, 32296183]; Trim17 [HPRD, IntAct, Lit-BM-17, SPIKE; PMID 16189514, 22493164, 25416956, 29892012, 31515488]; Trim21 [HuRI, IntAct; PMID 22493164, 25416956]; Trim39 [HINT, HPRD, HuRI, InnateDB, IntAct, Lit-BM-17; PMID 22529100, 16189514, 21516116, 22493164, 25416956]; Ube2d1 [HINT, HPRD, HuRI, IntAct, Lit-BM-17, SPIKE; PMID 22529100, 16189514, 19549727, 21516116, 25416956, 22493164]; Ube2d2 [HuRI, Lit-BM-17, SPIKE; PMID 19549727, 22493164]; Ube2d3 [HPRD, HuRI, IntAct, SPIKE; PMID 16189514, 19549727, 25416956, 31515488]; Ube2e1 [Lit-BM-17, SPIKE; PMID 19549727, 22493164]; Ube2e2 [HuRI, IntAct; PMID 19549727, 21516116, 25416956, 31515488]; Ube2e3 [HuRI, IntAct, SPIKE; PMID 19549727, 25416956, 31515488]; Ube2k [HuRI, IntAct; PMID 32296183, 32814053]; Ubtd1 [HuRI, IntAct, SPIKE; PMID 16189514, 25416956]; Ubxn6 [HuRI, IntAct; PMID 25416956, 29892012, 31515488]